Receptor: CSPG4
Organism: Equus caballus

Ligands in cell-cell communication lists:
1. FGF1: listed by ConnectomeDB2025; inferred from the human pair; PMID 29812912
2. FGF2: listed by ConnectomeDB2025; inferred from the human pair; PMID 23124902
3. HSPG2: listed by ConnectomeDB2025; inferred from the human pair; PMID 29462330